# OB11G13800 targets

Organism: Oryza brachyantha
Source: PlantRegMap
Method: promoter scan with the factor's binding motif, no further support

Genes with the motif in their promoter (1010):
EPlOBRG00000000152, EPlOBRG00000000465, EPlOBRG00000000525, EPlOBRG00000000554, EPlOBRG00000000555, EPlOBRG00000000964, EPlOBRG00000001125, EPlOBRG00000001218, EPlOBRG00000001249, EPlOBRG00000001281, EPlOBRG00000001709, EPlOBRG00000001919, LSM1, OB0038G10030, OB0038G10040, OB0039G10020, OB0043G10060, OB0044G10160, OB0046G10020, OB0055G10030, OB0056G10040, OB0071G10010, OB0079G10040, OB0092G10050, OB0103G10020,
OB0116G10010, OB0116G10020, OB0119G10060, OB0128G10040, OB0139G10020, OB0143G10010, OB0162G10010, OB01G10610, OB01G11670, OB01G11700, OB01G12120, OB01G12170, OB01G12340, OB01G12840, OB01G12910, OB01G12920, OB01G13000, OB01G13160, OB01G13280, OB01G13470, OB01G13790, OB01G13980, OB01G14120, OB01G15080, OB01G15470,
OB01G15480, OB01G15590, OB01G15890, OB01G16190, OB01G16230, OB01G16360, OB01G16560, OB01G17470, OB01G17860, OB01G18080, OB01G18650, OB01G18850, OB01G18930, OB01G19030, OB01G19570, OB01G20050, OB01G20680, OB01G20920, OB01G21140, OB01G21880, OB01G22530, OB01G23570, OB01G23970, OB01G24660, OB01G26160,
OB01G26390, OB01G26800, OB01G27140, OB01G27690, OB01G28010, OB01G28580, OB01G28900, OB01G28920, OB01G29590, OB01G29600, OB01G30090, OB01G30260, OB01G30580, OB01G30630, OB01G30710, OB01G30930, OB01G31260, OB01G31630, OB01G32710, OB01G32830, OB01G32970, OB01G32980, OB01G34010, OB01G34580, OB01G34640,
OB01G35820, OB01G36790, OB01G37500, OB01G38310, OB01G38550, OB01G39100, OB01G39110, OB01G39800, OB01G40370, OB01G40530, OB01G40900, OB01G40960, OB01G43090, OB01G43100, OB01G43240, OB01G43560, OB01G43570, OB01G43950, OB01G44120, OB01G44350, OB01G44360, OB01G45130, OB01G45250, OB01G45940, OB01G46190,
OB01G47400, OB01G47680, OB01G47880, OB01G48310, OB01G48350, OB01G48460, OB01G48470, OB01G48730, OB01G48870, OB01G49000, OB01G49070, OB01G49090, OB01G49140, OB01G49450, OB01G50240, OB01G50740, OB01G50770, OB01G51110, OB01G52040, OB01G52190, OB01G53020, OB01G53030, OB01G53260, OB01G53530, OB01G53590,
OB01G53940, OB01G54300, OB01G54310, OB01G54600, OB01G55100, OB02G10620, OB02G10730, OB02G11060, OB02G11350, OB02G11370, OB02G11710, OB02G11890, OB02G12530, OB02G12850, OB02G12960, OB02G13200, OB02G13460, OB02G14120, OB02G14230, OB02G14570, OB02G14650, OB02G15130, OB02G15250, OB02G15870, OB02G16650,
OB02G16690, OB02G17250, OB02G17350, OB02G17360, OB02G17440, OB02G17530, OB02G17740, OB02G17950, OB02G19620, OB02G19630, OB02G19780, OB02G19820, OB02G19930, OB02G20560, OB02G20590, OB02G20600, OB02G20770, OB02G21170, OB02G21290, OB02G21540, OB02G21560, OB02G21860, OB02G21870, OB02G22450, OB02G22610,
OB02G22620, OB02G23050, OB02G23480, OB02G23660, OB02G24490, OB02G24630, OB02G24650, OB02G24860, OB02G24870, OB02G25130, OB02G25140, OB02G25310, OB02G25350, OB02G25660, OB02G25730, OB02G25910, OB02G26430, OB02G26940, OB02G27100, OB02G27150, OB02G27800, OB02G28010, OB02G28120, OB02G28150, OB02G28280,
OB02G28300, OB02G28390, OB02G28440, OB02G28450, OB02G29050, OB02G29370, OB02G29710, OB02G30440, OB02G31070, OB02G31710, OB02G32030, OB02G32170, OB02G32820, OB02G32830, OB02G32880, OB02G33290, OB02G33780, OB02G34250, OB02G34360, OB02G35300, OB02G37810, OB02G37820, OB02G37890, OB02G38510, OB02G39030,
OB02G39230, OB02G39280, OB02G39360, OB02G39910, OB02G41060, OB02G42740, OB02G42790, OB02G42890, OB02G43340, OB02G43460, OB02G44030, OB02G44440, OB02G44600, OB02G45000, OB02G45210, OB02G45230, OB02G45270, OB03G11110, OB03G11670, OB03G11770, OB03G11810, OB03G12170, OB03G12440, OB03G12520, OB03G12790,
OB03G13620, OB03G13700, OB03G14190, OB03G14630, OB03G14970, OB03G15310, OB03G15580, OB03G15590, OB03G15950, OB03G16390, OB03G16610, OB03G17050, OB03G17820, OB03G18600, OB03G18650, OB03G18750, OB03G18880, OB03G19020, OB03G19170, OB03G19400, OB03G20090, OB03G20470, OB03G20580, OB03G20620, OB03G21240,
OB03G22450, OB03G22570, OB03G22710, OB03G22760, OB03G22860, OB03G23170, OB03G23280, OB03G23340, OB03G23510, OB03G23820, OB03G23930, OB03G24430, OB03G24440, OB03G24950, OB03G25320, OB03G25670, OB03G26470, OB03G26540, OB03G26730, OB03G27300, OB03G27730, OB03G27980, OB03G28160, OB03G29090, OB03G29590,
OB03G30010, OB03G30340, OB03G30390, OB03G30460, OB03G30800, OB03G31070, OB03G31570, OB03G31860, OB03G33090, OB03G33110, OB03G33290, OB03G33300, OB03G34200, OB03G34260, OB03G35680, OB03G36380, OB03G36470, OB03G36480, OB03G37100, OB03G37260, OB03G37280, OB03G37430, OB03G37510, OB03G38380, OB03G38820,
OB03G38860, OB03G38880, OB03G39020, OB03G39510, OB03G39650, OB03G39900, OB03G40320, OB03G40540, OB03G40930, OB03G41020, OB03G41570, OB03G41790, OB03G42590, OB03G42790, OB03G43000, OB03G43110, OB03G43130, OB03G43440, OB03G43460, OB03G43720, OB03G43850, OB03G44250, OB03G44260, OB03G44270, OB03G44360,
OB03G44510, OB03G44690, OB03G44740, OB03G44800, OB03G44930, OB03G45270, OB03G45360, OB03G45480, OB03G45490, OB03G45610, OB03G45850, OB03G46210, OB03G46440, OB03G46450, OB03G46510, OB03G46570, OB03G46620, OB03G46870, OB03G47110, OB03G47430, OB03G47520, OB04G10080, OB04G10620, OB04G10850, OB04G11130,
OB04G11240, OB04G11450, OB04G12110, OB04G12480, OB04G13060, OB04G13700, OB04G14160, OB04G14180, OB04G14360, OB04G14370, OB04G15080, OB04G15370, OB04G16380, OB04G16950, OB04G17250, OB04G17480, OB04G17660, OB04G18040, OB04G18190, OB04G18550, OB04G19190, OB04G20490, OB04G20500, OB04G20920, OB04G20930,
OB04G20960, OB04G21120, OB04G21470, OB04G22030, OB04G22420, OB04G22600, OB04G22760, OB04G23190, OB04G23990, OB04G24200, OB04G24570, OB04G25040, OB04G25270, OB04G25370, OB04G25400, OB04G25430, OB04G25450, OB04G25500, OB04G25510, OB04G27210, OB04G27230, OB04G27690, OB04G27710, OB04G28430, OB04G28770,
OB04G29570, OB04G30740, OB04G31490, OB04G31560, OB04G32800, OB04G33180, OB04G33250, OB04G33400, OB04G33940, OB04G34670, OB04G34860, OB04G34890, OB04G34950, OB04G35890, OB04G35980, OB04G36250, OB04G36400, OB04G36620, OB04G36650, OB04G36800, OB04G36840, OB04G37390, OB05G10730, OB05G10740, OB05G10820,
OB05G10890, OB05G10940, OB05G10980, OB05G11140, OB05G11180, OB05G11260, OB05G11690, OB05G12260, OB05G12930, OB05G13730, OB05G13970, OB05G14130, OB05G14680, OB05G15260, OB05G15580, OB05G15590, OB05G15640, OB05G15880, OB05G15890, OB05G16380, OB05G16410, OB05G16860, OB05G17050, OB05G17190, OB05G17870,
OB05G18200, OB05G18780, OB05G19160, OB05G19770, OB05G20080, OB05G20120, OB05G20680, OB05G20900, OB05G21080, OB05G21170, OB05G21360, OB05G22040, OB05G22190, OB05G22690, OB05G24440, OB05G24480, OB05G24620, OB05G24920, OB05G24950, OB05G24960, OB05G25170, OB05G25260, OB05G25520, OB05G25840, OB05G26150,
OB05G27020, OB05G27110, OB05G27580, OB05G27640, OB05G27950, OB05G27970, OB05G28040, OB05G28320, OB05G28490, OB05G28500, OB05G28680, OB05G28950, OB05G29340, OB05G29360, OB05G29370, OB05G29500, OB05G29730, OB05G29850, OB05G29950, OB05G30120, OB05G30350, OB05G30470, OB05G30520, OB05G30610, OB05G30630,
OB05G31150, OB05G31530, OB05G31580, OB05G31660, OB05G31820, OB05G31950, OB05G33510, OB05G33570, OB05G34090, OB05G34940, OB05G35460, OB05G35670, OB05G35710, OB06G10650, OB06G11100, OB06G11170, OB06G11340, OB06G11350, OB06G11810, OB06G11890, OB06G12340, OB06G12590, OB06G12690, OB06G13850, OB06G13920,
OB06G14350, OB06G14520, OB06G14710, OB06G15180, OB06G15830, OB06G15990, OB06G16060, OB06G16170, OB06G16700, OB06G16760, OB06G16820, OB06G17150, OB06G17520, OB06G17560, OB06G17990, OB06G18650, OB06G18740, OB06G19220, OB06G19330, OB06G19550, OB06G19690, OB06G19700, OB06G20300, OB06G20940, OB06G21290,
OB06G21300, OB06G21880, OB06G22230, OB06G22390, OB06G22420, OB06G22580, OB06G22620, OB06G22630, OB06G22770, OB06G22820, OB06G23710, OB06G23750, OB06G24060, OB06G24750, OB06G24870, OB06G25340, OB06G25860, OB06G26050, OB06G26090, OB06G26430, OB06G26560, OB06G26690, OB06G26700, OB06G26750, OB06G26930,
OB06G27080, OB06G27090, OB06G27620, OB06G27830, OB06G27930, OB06G28720, OB06G28750, OB06G29280, OB06G30110, OB06G30140, OB06G30390, OB06G30400, OB06G30650, OB06G31040, OB06G31150, OB06G31570, OB06G31960, OB06G32780, OB06G33340, OB06G33550, OB06G33640, OB06G33660, OB06G34700, OB06G35030, OB06G35040,
OB06G35870, OB06G36130, OB07G10630, OB07G10860, OB07G10920, OB07G10930, OB07G11020, OB07G11370, OB07G12350, OB07G12520, OB07G12630, OB07G12640, OB07G12720, OB07G12990, OB07G13110, OB07G13140, OB07G13260, OB07G13370, OB07G13460, OB07G13520, OB07G13550, OB07G13670, OB07G13790, OB07G13830, OB07G13980,
OB07G14260, OB07G14270, OB07G14300, OB07G14320, OB07G15010, OB07G15230, OB07G15260, OB07G15280, OB07G15750, OB07G15760, OB07G16380, OB07G16760, OB07G16860, OB07G17450, OB07G17890, OB07G18530, OB07G18850, OB07G18940, OB07G19020, OB07G19990, OB07G20130, OB07G20260, OB07G20320, OB07G20720, OB07G20740,
OB07G20750, OB07G20760, OB07G20890, OB07G20900, OB07G21000, OB07G21490, OB07G21670, OB07G21800, OB07G22000, OB07G22820, OB07G22830, OB07G23050, OB07G23080, OB07G23660, OB07G23720, OB07G24030, OB07G24190, OB07G24200, OB07G25800, OB07G26030, OB07G26350, OB07G26370, OB07G26780, OB07G27090, OB07G27340,
OB07G27460, OB07G27510, OB07G27520, OB07G27680, OB07G27720, OB07G27730, OB07G28230, OB07G28270, OB07G28490, OB07G29190, OB07G29250, OB07G29310, OB07G29400, OB07G29440, OB07G29880, OB07G30260, OB07G30330, OB07G30600, OB07G30810, OB07G31200, OB07G32180, OB07G32270, OB07G32580, OB07G32930, OB08G10380,
OB08G11130, OB08G11610, OB08G11990, OB08G12280, OB08G12400, OB08G12910, OB08G12960, OB08G13720, OB08G13730, OB08G14150, OB08G14200, OB08G14290, OB08G15370, OB08G15460, OB08G15510, OB08G15580, OB08G15660, OB08G16200, OB08G16470, OB08G16590, OB08G17050, OB08G17380, OB08G17560, OB08G17810, OB08G17930,
OB08G18260, OB08G18290, OB08G18860, OB08G19400, OB08G19500, OB08G20050, OB08G21100, OB08G21170, OB08G21570, OB08G22050, OB08G22460, OB08G22910, OB08G23600, OB08G24480, OB08G25140, OB08G25950, OB08G25980, OB08G26070, OB08G26380, OB08G26440, OB08G27470, OB08G27720, OB08G28060, OB08G28690, OB08G28730,
OB08G28750, OB08G28970, OB08G29260, OB08G29570, OB08G29610, OB08G30030, OB08G30170, OB08G30700, OB09G10370, OB09G10640, OB09G10650, OB09G11200, OB09G11250, OB09G11460, OB09G11960, OB09G12200, OB09G12430, OB09G12930, OB09G13240, OB09G13310, OB09G13680, OB09G14350, OB09G14630, OB09G14800, OB09G14810,
OB09G15310, OB09G15320, OB09G15340, OB09G15910, OB09G15980, OB09G16320, OB09G16410, OB09G16470, OB09G16710, OB09G16820, OB09G17000, OB09G17460, OB09G18450, OB09G18530, OB09G18980, OB09G19140, OB09G19170, OB09G20490, OB09G20550, OB09G21310, OB09G21360, OB09G21700, OB09G21710, OB09G22000, OB09G22010,
OB09G22730, OB09G23310, OB09G23890, OB09G23910, OB09G24040, OB09G24160, OB09G24520, OB09G24570, OB09G25220, OB09G25670, OB09G25690, OB09G26200, OB09G26340, OB09G27030, OB09G27230, OB09G27240, OB10G10710, OB10G11000, OB10G11310, OB10G11560, OB10G11780, OB10G11790, OB10G12230, OB10G12440, OB10G12960,
OB10G13510, OB10G13740, OB10G14050, OB10G14400, OB10G14460, OB10G14860, OB10G15170, OB10G15320, OB10G15670, OB10G15860, OB10G15940, OB10G16130, OB10G16280, OB10G16760, OB10G16960, OB10G17480, OB10G17890, OB10G18740, OB10G18810, OB10G19810, OB10G20290, OB10G20390, OB10G20600, OB10G21340, OB10G21370,
OB10G21500, OB10G22050, OB10G22720, OB10G23030, OB10G23420, OB10G24320, OB10G24790, OB10G25530, OB10G25780, OB10G26120, OB10G26460, OB10G26570, OB11G10170, OB11G10870, OB11G12900, OB11G13790, OB11G13810, OB11G13930, OB11G14220, OB11G15550, OB11G15950, OB11G16440, OB11G16560, OB11G17370, OB11G17390,
OB11G17430, OB11G17710, OB11G17840, OB11G18230, OB11G18370, OB11G19280, OB11G19310, OB11G19710, OB11G20410, OB11G20770, OB11G20820, OB11G21060, OB11G21260, OB11G21750, OB11G22400, OB11G22420, OB11G22610, OB11G22680, OB11G22690, OB11G22710, OB11G22730, OB11G22800, OB11G23180, OB11G23470, OB11G23500,
OB11G23560, OB11G23750, OB11G24490, OB11G24720, OB11G24800, OB11G25620, OB11G25850, OB11G26300, OB11G26360, OB11G26510, OB11G26680, OB11G27200, OB12G10030, OB12G10060, OB12G11160, OB12G12090, OB12G12840, OB12G12930, OB12G13250, OB12G13360, OB12G13520, OB12G13890, OB12G13900, OB12G14040, OB12G14420,
OB12G14970, OB12G15360, OB12G15650, OB12G15730, OB12G16270, OB12G16450, OB12G16820, OB12G17690, OB12G18140, OB12G19320, OB12G19550, OB12G20030, OB12G20090, OB12G20240, OB12G20340, OB12G21320, OB12G21350, OB12G21680, OB12G21870, OB12G22050, OB12G22610, OB12G22770, OB12G22800, OB12G23030, OB12G23040,
OB12G23600, OB12G23610, OB12G24020, OB12G24110, OB12G24740, OB12G25660, OB12G25860, OB12G26410, OB12G26560, OB12G27080
